A KEGG organism pathway
Organism: Athene noctua (little owl) (Eukaryotes > Animals > Birds > Strigiformes)
Genes are placed on KEGG's reference pathway by orthology. The organism may not use every step.
Only part of this genome's gene assignments is listed here.

## Interactions and regulation (reference wiring, genes placed by orthology)
- Key: -> activation, -| inhibition, => induced expression, =| repressed expression, --- binding, -+- dissociation, ..> indirect effect, -/- lost interaction, ... state change.
- DNASE2B -| DNA (indirect effect)
- SAMHD1 -| DNA (indirect effect)
- ADAR -| DNA (indirect effect)
- CHUK/IKBKB phosphorylates NFKBIA
- NFKBIA -+- NFKB1/RELA
- CASP8 -> CASP3

## Genes
- DNASE2B (141961330): deoxyribonuclease II [K01158; EC 3.1.22.1]
- CASP3 (141960397): caspase 3 [K02187; EC 3.4.22.56]
- FADD (141965867): FAS-associated death domain protein [K02373]
- NFKB1 (141960296): nuclear factor NF-kappa-B p105 subunit [K02580]
- POLR2L (141966257): DNA-directed RNA polymerases I, II, and III subunit RPABC5 [K03007]
- POLR2K (141956804): DNA-directed RNA polymerases I, II, and III subunit RPABC4 [K03009]
- POLR2E (141970923): DNA-directed RNA polymerases I, II, and III subunit RPABC1 [K03013]
- POLR2F (141959078): DNA-directed RNA polymerases I, II, and III subunit RPABC2 [K03014]
- POLR2H (141963119): DNA-directed RNA polymerases I, II, and III subunit RPABC3 [K03016]
- POLR3K (141966550): DNA-directed RNA polymerase III subunit RPC11 [K03019]
- POLR1D (141964418): DNA-directed RNA polymerases I and III subunit RPAC2 [K03020]
- POLR3B (141958907): DNA-directed RNA polymerase III subunit RPC2 [K03021; EC 2.7.7.6]
- POLR3H (141959125): DNA-directed RNA polymerase III subunit RPC8 [K03022]
- POLR3F (141956562): DNA-directed RNA polymerase III subunit RPC6 [K03025]
- POLR1C (141956390): DNA-directed RNA polymerases I and III subunit RPAC1 [K03027]
- CASP8 (141962764): caspase 8 [K04398; EC 3.4.22.61]
- CHUK (141968906): inhibitor of nuclear factor kappa-B kinase subunit alpha [K04467; EC 2.7.11.10]
- 141971380: interleukin 1 beta [K04519]
- NFKBIA (141962167): NF-kappa-B inhibitor alpha [K04734]
- RELA (141972366): transcription factor p65 [K04735]
- TBK1 (141959256): TANK-binding kinase 1 [K05410; EC 2.7.11.10]
- IL18 (141970668): interleukin 18 [K05482]
- IKBKB (141971405): inhibitor of nuclear factor kappa-B kinase subunit beta [K07209; EC 2.7.11.10]
- MLKL (141963816): mixed lineage kinase domain-like [K08849; EC 2.7.11.1]
- ADAR (141971643): double-stranded RNA-specific adenosine deaminase [K12968; EC 3.5.4.37]
- POLR3E (141966761): DNA-directed RNA polymerase III subunit RPC5 [K14721]
- G3BP1 (141965098): Ras GTPase-activating protein-binding protein 1 [K17265; EC 5.6.2.5, 5.6.2.3]
- SAMHD1 (141967013): deoxynucleoside triphosphate triphosphohydrolase SAMHD1 [K22544; EC 3.1.5.-]

The pathway described above: Cytosolic DNA-sensing pathway - Athene noctua (little owl)
KEGG pathway anoc04623
Class: Organismal Systems > Immune system

Specific families of pattern recognition receptors are responsible for detecting foreign DNA from invading microbes or host cells and generating innate immune responses. DAI is the first identified sensor of cytosolic DNA which activates the IRF and NF-{kappa}B transcription factors, leading to production of type I interferon and other cytokines. The second type of cytoplasmic DNA sensor is AIM2. Upon sensing DNA, AIM2 triggers the assembly of the inflammasome, culminating in interleukin maturation. In addition to these receptors, there is a mechanism to sense foreign DNA, with the host RNA polymerase III converting the DNA into RNA for recognition by the RNA sensor RIG-I. These pathways provide various means to alert the cell.
